Organism: Actinidia chinensis
Source: MapMan bin assignment (PLAZA 5.0)

Homogalacturonan (60):
Actinidia00338, Actinidia01025, Actinidia02427, Actinidia02539, Actinidia03166, Actinidia03287, Actinidia05018, Actinidia05531, Actinidia06151, Actinidia06802, Actinidia08313, Actinidia08647, Actinidia09574, Actinidia09834, Actinidia09835, Actinidia10233, Actinidia11467, Actinidia11958, Actinidia12200, Actinidia12377, Actinidia12509, Actinidia13569, Actinidia14279, Actinidia14428, Actinidia16831,
Actinidia16832, Actinidia18000, Actinidia18001, Actinidia18042, Actinidia18484, Actinidia18487, Actinidia18711, Actinidia21349, Actinidia21371, Actinidia21436, Actinidia21503, Actinidia21837, Actinidia21838, Actinidia22805, Actinidia24425, Actinidia24427, Actinidia25012, Actinidia25015, Actinidia26642, Actinidia26946, Actinidia29001, Actinidia31545, Actinidia31786, Actinidia32069, Actinidia32648,
Actinidia32929, Actinidia33516, Actinidia34216, Actinidia35390, Actinidia35544, Actinidia36641, Actinidia37700, Actinidia39608, Actinidia39609, Actinidia39610

Rhamnogalacturonan I (38):
Actinidia34698 Actinidia15544 Actinidia21303 Actinidia33679 Actinidia20046 Actinidia01928 Actinidia07129 Actinidia29583 Actinidia21410 Actinidia32144 Actinidia20509 Actinidia13063 Actinidia29900 Actinidia30729 Actinidia03738 Actinidia23587 Actinidia10439 Actinidia30425 Actinidia15395 Actinidia00744 Actinidia19227 Actinidia22508 Actinidia17095 Actinidia21756 Actinidia15589
Actinidia35852 Actinidia26106 Actinidia08509 Actinidia28069 Actinidia39463 Actinidia15543 Actinidia39719 Actinidia18970 Actinidia35053 Actinidia36989 Actinidia27612 Actinidia26273 Actinidia09033

Rhamnogalacturonan II (8):
Actinidia07391 Actinidia01882 Actinidia10086 Actinidia38939 Actinidia12813 Actinidia34751 Actinidia05634 Actinidia09679

Xylogalacturonan (6):
Actinidia11314, Actinidia13224, Actinidia22332, Actinidia39863, Actinidia39862, Actinidia12349

Modification and degradation (36):
Actinidia31184, Actinidia06733, Actinidia31824, Actinidia32483, Actinidia34143, Actinidia37460, Actinidia18544, Actinidia22850, Actinidia39951, Actinidia36771, Actinidia05007, Actinidia12958, Actinidia09343, Actinidia18870, Actinidia14729, Actinidia26893, Actinidia01658, Actinidia26464, Actinidia13507, Actinidia13508, Actinidia11865, Actinidia37394, Actinidia12531, Actinidia33059, Actinidia15048,
Actinidia15124, Actinidia18437, Actinidia19399, Actinidia35948, Actinidia26214, Actinidia11696, Actinidia15047, Actinidia30406, Actinidia19372, Actinidia11391, Actinidia37578

MapMan bin: Cell wall organisation > pectin
Identifier: 21.3
Parent bin: Cell wall organisation
Child terms with annotated genes: Cell wall organisation > pectin > homogalacturonan (60); Cell wall organisation > pectin > rhamnogalacturonan I (38); Cell wall organisation > pectin > rhamnogalacturonan II (8); Cell wall organisation > pectin > xylogalacturonan (6); Cell wall organisation > pectin > modification and degradation (36)
